A KEGG organism pathway
Organism: Lutibacter profundi (Prokaryotes > Bacteria > Bacteroidota > Lutibacter)
Genes are placed on KEGG's reference pathway by orthology. The organism may not use every step.

## Genes
rpoB (Lupro_04385): DNA-directed RNA polymerase subunit beta [K03043; EC 2.7.7.6]
Lupro_04380: DNA-directed RNA polymerase subunit beta' [K03046; EC 2.7.7.6]
Lupro_04955: DNA-directed RNA polymerase subunit alpha [K03040; EC 2.7.7.6]

This pathway is RNA polymerase - Lutibacter profundi.
KEGG pathway lut03020
Class: Genetic Information Processing > Transcription
